L-isoleucine biosynthesis in Allochromatium palmeri

Class: Amino-acid biosynthesis. Proteins placed by automatic annotation (unreviewed entries).

Sub-pathway: 2-oxobutanoate from L-threonine
Step 1 of 1: threonine ammonia-lyase (EC 4.3.1.19). Genes: ilvA (GJ668_04900, A0A6N8E8H3)
  L-threonine = 2-oxobutanoate + NH4(+) [RHEA:22108]

Sub-pathway: L-isoleucine from 2-oxobutanoate
Step 1 of 4: acetolactate synthase (EC 2.2.1.6). Genes: ilvN (GJ668_10250, A0A6N8EBD0), GJ668_10255 (A0A6N8EFN8), ilvB (GJ668_18305, A0A6N8EL22)
  2 pyruvate + H(+) = (2S)-2-acetolactate + CO2 [RHEA:25249]
Step 2 of 4: ketol-acid reductoisomerase (NADP(+)) (EC 1.1.1.86); ketol-acid reductoisomerase [NAD(P)(+)] (EC 1.1.1.383). Genes: ilvC (GJ668_10245, A0A6N8EGH9)
  (2R)-2,3-dihydroxy-3-methylbutanoate + NADP(+) = (2S)-2-acetolactate + NADPH + H(+) [RHEA:22068]
  (2R,3R)-2,3-dihydroxy-3-methylpentanoate + NADP(+) = (S)-2-ethyl-2-hydroxy-3-oxobutanoate + NADPH + H(+) [RHEA:13493]
Step 3 of 4: dihydroxy-acid dehydratase (EC 4.2.1.9). Genes: ilvD (GJ668_05675, A0A6N8E8W8)
  (2R)-2,3-dihydroxy-3-methylbutanoate = 3-methyl-2-oxobutanoate + H2O [RHEA:24809]
  (2R,3R)-2,3-dihydroxy-3-methylpentanoate = (S)-3-methyl-2-oxopentanoate + H2O [RHEA:27694]
Step 4 of 4: branched-chain-amino-acid transaminase (EC 2.6.1.42). Genes: ilvE (GJ668_07055, A0A6N8EE16)
  L-isoleucine + 2-oxoglutarate = (S)-3-methyl-2-oxopentanoate + L-glutamate [RHEA:24801]
  L-valine + 2-oxoglutarate = 3-methyl-2-oxobutanoate + L-glutamate [RHEA:24813]
  L-leucine + 2-oxoglutarate = 4-methyl-2-oxopentanoate + L-glutamate [RHEA:18321]
